# O-Antigen nucleotide sugar biosynthesis - Desulfarculus baarsii
KEGG pathway dbr00541
Organism: Desulfarculus baarsii (Prokaryotes > Bacteria > Thermodesulfobacteriota > Desulfarculus)
Projected from a reference pathway through KEGG orthologs, so not all of it need apply to this organism.
Class: Metabolism > Glycan biosynthesis and metabolism

The O-antigen is a repetitive glycan polymer with a repeat unit of two to six sugar residues, and comprises the outermost and immunogenic domain of the lipopolysaccharide (map00540). Most of the sugar residues are derived from nucleotide sugars and the genes for their biosynthesis seem to be well conserved among Gram-negative bacterial species. They include UDP-sugars synthesized from Glc-1P via UDP-Glc or from GlcNAc-1P via UDP-GlcNAc, GDP-sugars synthesized from Fru-6P via GDP-Man, and dTDP-sugars and CDP-sugars synthesized from Glc-1P via dTDP-Glc and CDP-Glc, respectively. CMP-sugars are also synthesized from UDP-GlcNAc. The O-antigen nucleotide sugar biosynthesis genes often form gene clusters with glycosyltransferase genes and other processing genes such as for translocation and polymerization.

[dTDP-L-Rha biosynthesis, Glc-1P => dTDP-L-Rha (module M00793, complete in this genome)]
Step 1: D-Glucose 1-phosphate => dTDP-glucose. dTTP + D-Glucose 1-phosphate <=> Diphosphate + dTDP-glucose (R02328, EC 2.7.7.24). Catalysed by glucose-1-phosphate thymidylyltransferase: Deba_2290.
Step 2: dTDP-glucose => dTDP-4-oxo-6-deoxy-D-glucose. dTDP-glucose <=> dTDP-4-oxo-6-deoxy-D-glucose + H2O (R06513, EC 4.2.1.46). Catalysed by dTDP-glucose 4,6-dehydratase: Deba_2288.
Step 3: dTDP-4-oxo-6-deoxy-D-glucose <=> dTDP-4-dehydro-beta-L-rhamnose (R06514, EC 5.1.3.13). Catalysed by dTDP-4-dehydrorhamnose 3,5-epimerase: Deba_2291.
Step 4: dTDP-4-dehydro-beta-L-rhamnose => dTDP-L-rhamnose. dTDP-L-rhamnose + NADP+ <=> dTDP-4-dehydro-beta-L-rhamnose + NADPH + H+ (R02777, EC 1.1.1.133). Catalysed by dTDP-4-dehydrorhamnose reductase: Deba_2289, Deba_1026.

[Further reactions]
  UDP-N-acetyl-alpha-D-glucosamine => UDP-2-acetamido-2,6-dideoxy-beta-L-arabino-hexos-4-ulose. UDP-N-acetyl-alpha-D-glucosamine <=> UDP-2-acetamido-2,6-dideoxy-beta-L-arabino-hexos-4-ulose + H2O (R09697, EC 4.2.1.115). Catalysed by UDP-N-acetylglucosamine 4,6-dehydratase: Deba_1022.
  UDP-glucose => UDP-glucuronate. UDP-glucose + H2O + 2 NAD+ <=> UDP-glucuronate + 2 NADH + 2 H+ (R00286, EC 1.1.1.22). Catalysed by UDPglucose 6-dehydrogenase: Deba_2080.
  UDP-2-acetamido-3-amino-2,3-dideoxy-alpha-D-glucuronate => UDP-2,3-diacetamido-2,3-dideoxy-alpha-D-glucuronate. Acetyl-CoA + UDP-2-acetamido-3-amino-2,3-dideoxy-alpha-D-glucuronate <=> CoA + UDP-2,3-diacetamido-2,3-dideoxy-alpha-D-glucuronate (R10100, EC 2.3.1.201). Catalysed by UDP-2-acetamido-3-amino-2,3-dideoxy-glucuronate N-acetyltransferase: Deba_2421.
  UDP-N-acetyl-alpha-D-glucosamine <=> UDP-N-acetyl-D-mannosamine (R00420, EC 5.1.3.14). Catalysed by UDP-N-acetylglucosamine 2-epimerase (non-hydrolysing): Deba_2774.
  D-Mannose 1-phosphate <=> GDP-mannose. GTP + D-Mannose 1-phosphate <=> Diphosphate + GDP-mannose (R00885, EC 2.7.7.13). Catalysed by mannose-1-phosphate guanylyltransferase: Deba_2698.
  N-Acetyl-alpha-D-glucosamine 1-phosphate => UDP-N-acetyl-alpha-D-glucosamine. UTP + N-Acetyl-alpha-D-glucosamine 1-phosphate <=> Diphosphate + UDP-N-acetyl-alpha-D-glucosamine (R00416, EC 2.7.7.23). Catalysed by bifunctional UDP-N-acetylglucosamine pyrophosphorylase / glucosamine-1-phosphate N-acetyltransferase: Deba_1437.

[Other genes on the map]
  Deba_0146: NAD-dependent epimerase/dehydratase [K01784; EC 5.1.3.2]
  Deba_3242: NAD-dependent epimerase/dehydratase [K01784; EC 5.1.3.2]
  Deba_0994: NAD-dependent epimerase/dehydratase [K01784; EC 5.1.3.2]
  Deba_2140: NAD-dependent epimerase/dehydratase [K01784; EC 5.1.3.2]
  Deba_2773: NAD-dependent epimerase/dehydratase [K08679; EC 5.1.3.6]
  Deba_2696: Mannose-6-phosphate isomerase [K01809; EC 5.3.1.8]

[Compounds on the reference map, across all species]
UDP-glucose; UDP-N-acetyl-alpha-D-glucosamine; UDP-alpha-D-galactose; D-Fructose 6-phosphate; GDP-mannose; D-Glucose 1-phosphate; CMP-N-acetylneuraminate; UDP-glucuronate; UDP-N-acetyl-D-galactosamine; N-Acetylneuraminate; D-Mannose 6-phosphate; GDP-L-fucose; CDP-glucose; UDP-D-galacturonate; D-Mannose 1-phosphate; N-Acetyl-D-mannosamine; dTDP-4-dehydro-beta-L-rhamnose; dTDP-glucose; UDP-N-acetyl-D-mannosamine; CDP-4-dehydro-6-deoxy-D-glucose; GDP-4-dehydro-6-deoxy-D-mannose; CDP-abequose; UDP-L-iduronate; GDP-6-deoxy-D-talose; GDP-6-deoxy-D-mannose; dTDP-6-deoxy-beta-L-talose; dTDP-L-rhamnose; CDP-3,6-dideoxy-D-glucose; CDP-3,6-dideoxy-D-mannose; UDP-alpha-D-galactofuranose; dTDP-4-amino-4,6-dideoxy-D-glucose; CDP-4-dehydro-3,6-dideoxy-D-glucose; dTDP-4-amino-4,6-dideoxy-D-galactose; N-Acetyl-alpha-D-glucosamine 1-phosphate; UDP-N-acetyl-2-amino-2-deoxy-D-glucuronate; UDP-2-acetamido-4-dehydro-2,6-dideoxyglucose; UDP-2-acetamido-4-amino-2,4,6-trideoxy-alpha-D-glucose; dTDP-4-acetamido-4,6-dideoxy-D-glucose; UDP-N-acetyl-D-mannosaminouronate; dTDP-D-fucose; dTDP-4-oxo-6-deoxy-D-glucose; dTDP-3-oxo-6-deoxy-D-glucose; dTDP-3-amino-3,6-dideoxy-D-glucose; UDP-N-acetyl-D-galactosaminuronic acid; CDP-4-dehydro-3,6-dideoxy-D-glucose epimer; CDP-ascarylose; UDP-2,3-diacetamido-2,3-dideoxy-alpha-D-glucuronate; UDP-2,3-diacetamido-2,3-dideoxy-alpha-D-mannuronate; UDP-2-acetamido-2,6-dideoxy-beta-L-arabino-hexos-4-ulose; dTDP-3-amino-3,6-dideoxy-alpha-D-galactopyranose; dTDP-3-dehydro-6-deoxy-alpha-D-galactopyranose; UDP-4-amino-4,6-dideoxy-N-acetyl-beta-L-altrosamine; UDP-2,4-bis(acetamido)-2,4,6-trideoxy-beta-L-altropyranose; 2,4-Bis(acetamido)-2,4,6-trideoxy-beta-L-altropyranose; Pseudaminic acid; CMP-pseudaminic acid; dTDP-3-acetamido-3,6-dideoxy-alpha-D-galactopyranose; UDP-2-acetamido-3-amino-2,3-dideoxy-alpha-D-glucuronate; UDP-2-acetamido-2-deoxy-alpha-D-ribo-hex-3-uluronate; dTDP-4-acetamido-4,6-dideoxy-alpha-D-galactose; GDP-4-dehydro-3,6-dideoxy-alpha-D-mannose; GDP-beta-L-colitose; GDP-4-amino-4,6-dideoxy-alpha-D-mannose; GDP-4-acetamido-4,6-dideoxy-alpha-D-mannose; dTDP-alpha-D-fucofuranose; UDP-2-acetamido-2,6-dideoxy-beta-L-talose; UDP-2-acetamido-2,6-dideoxy-beta-L-lyxo-4-hexulose; UDP-N-acetyl-beta-L-fucosamine; UDP-2-acetamido-2-deoxy-alpha-D-galacturonamide; UDP-2,3-dideoxy-2-acetamido-3-acetamidino-alpha-D-mannuronic acid; UDP-2-acetamido-4-(D-alanylamino)-2,4,6-trideoxy-alpha-D-glucopyranose; UDP-2-acetamido-4-(D-alanylamino)-2,4,6-trideoxy-alpha-D-mannopyranose; 2-Acetamido-4-(D-alanylamino)-2,4,6-trideoxy-D-mannopyranose; 5-N-Acetyl-7-N-(D-alanyl)-legionaminic acid; CMP-5-N-acetyl-7-N-(D-alanyl)-legionaminic acid; UDP-2,4-diacetamido-2,4,6-trideoxy-beta-L-idose; UDP-2,4-diacetamido-2,4,6-trideoxy-beta-L-gulose; 2,4-Diacetamido-2,4,6-trideoxy-beta-L-gulose; 5,7-Diacetamido-3,5,7,9-tetradeoxy-L-glycero-D-galacto-non-2-ulosonic acid; CMP-5,7-diacetamido-3,5,7,9-tetradeoxy-L-glycero-D-galacto-non-2-ulosonic acid; dTDP-3-acetamido-3,6-dideoxy-alpha-D-glucose; UDP-2-acetamido-2,6-dideoxy-beta-L-mannose; UDP-2-acetamido-2,6-dideoxy-beta-L-glucose; UDP-2-acetamido-2,6-dideoxy-alpha-D-galactose; UDP-2-acetamido-2,6-dideoxy-alpha-D-glucose; UDP-2,6-dideoxy-2-acetamidino-beta-L-galactose; UDP-4-amino-4,6-dideoxy-N-acetyl-beta-L-idosamine; GDP-N-formyl-alpha-D-perosamine; UDP-2-acetamido-4-amino-2,4,6-trideoxy-D-galactose; UDP-2-acetamido-2-deoxy-L-altruronic acid

[Modules complete in this genome]
  CMP-KDO biosynthesis, ribulose-5P => CMP-KDO (M00063)
  dTDP-L-Rha biosynthesis, Glc-1P => dTDP-L-Rha (M00793)

[Related pathways]
  Amino sugar and nucleotide sugar metabolism
